A KEGG organism pathway
Organism: Dissulfurispira thermophila (Prokaryotes > Bacteria > Nitrospirota > Dissulfurispira)
Projected from a reference pathway through KEGG orthologs, so not all of it need apply to this organism.

Reaction sequence 1:
(1) Pyruvate + Thiamin diphosphate => 2-(alpha-Hydroxyethyl)thiamine diphosphate. Pyruvate + Thiamin diphosphate <=> 2-(alpha-Hydroxyethyl)thiamine diphosphate + CO2 (R00014, EC 1.2.4.1). Catalysed by pyruvate dehydrogenase E1 component subunit alpha: bkdA (JZK55_07070); pyruvate dehydrogenase E1 component subunit beta: bkdB (JZK55_07080).
(2) 2-(alpha-Hydroxyethyl)thiamine diphosphate + Enzyme N6-(lipoyl)lysine <=> [Dihydrolipoyllysine-residue acetyltransferase] S-acetyldihydrolipoyllysine + Thiamin diphosphate (R03270, EC 1.2.4.1). Catalysed by pyruvate dehydrogenase E1 component subunit alpha: bkdA; pyruvate dehydrogenase E1 component subunit beta: bkdB.
(3) [Dihydrolipoyllysine-residue acetyltransferase] S-acetyldihydrolipoyllysine => Acetyl-CoA + Enzyme N6-(dihydrolipoyl)lysine. Acetyl-CoA + Enzyme N6-(dihydrolipoyl)lysine <=> CoA + [Dihydrolipoyllysine-residue acetyltransferase] S-acetyldihydrolipoyllysine (R02569, EC 2.3.1.12). Catalysed by pyruvate dehydrogenase E2 component (dihydrolipoyllysine-residue acetyltransferase): bkdF (JZK55_07100).
* Alternative to steps 1-3: Pyruvate => Acetyl-CoA. Pyruvate + CoA + NAD+ <=> Acetyl-CoA + CO2 + NADH + H+ (R00209, EC 1.2.1.104). Catalysed by pyruvate dehydrogenase E1 component subunit alpha: bkdA; pyruvate dehydrogenase E1 component subunit beta: bkdB; dihydrolipoyl dehydrogenase: JZK55_15380; pyruvate dehydrogenase E2 component (dihydrolipoyllysine-residue acetyltransferase): bkdF. Alternatively: 2 Reduced ferredoxin + Acetyl-CoA + CO2 + 2 H+ <=> 2 Oxidized ferredoxin + Pyruvate + CoA (R01196, EC 1.2.7.1). Catalysed by pyruvate ferredoxin oxidoreductase alpha subunit: JZK55_14090; pyruvate ferredoxin oxidoreductase beta subunit: JZK55_14080; pyruvate ferredoxin oxidoreductase delta subunit: JZK55_14100; pyruvate ferredoxin oxidoreductase gamma subunit: JZK55_14110.
(4) Enzyme N6-(dihydrolipoyl)lysine <=> Enzyme N6-(lipoyl)lysine. Enzyme N6-(dihydrolipoyl)lysine + NAD+ <=> Enzyme N6-(lipoyl)lysine + NADH + H+ (R07618, EC 1.8.1.4). Catalysed by dihydrolipoyl dehydrogenase: JZK55_15380.

Reaction sequence 2 (genes listed for only part of it):
(1) Octanoyl-[acp] => [Lipoyl-carrier protein E2]-N6-octanoyl-L-lysine. Reaction R12427. No gene is listed for this step.
(2) [Lipoyl-carrier protein E2]-N6-octanoyl-L-lysine => Enzyme N6-(dihydrolipoyl)lysine. [Lipoyl-carrier protein E2]-N6-octanoyl-L-lysine + [Fe-S] cluster scaffold protein carrying a [4Fe-4S]2+ cluster + 2 S-Adenosyl-L-methionine + 2 Reduced [2Fe-2S] ferredoxin + 8 H+ <=> Enzyme N6-(dihydrolipoyl)lysine + [Fe-S] cluster scaffold protein + 2 Hydrogen sulfide + 4 Fe2+ + 2 L-Methionine + 2 5'-Deoxyadenosine + 2 Oxidized [2Fe-2S] ferredoxin (R12423, EC 2.8.1.8). Catalysed by lipoyl synthase: lipA (JZK55_03930).
(3) From the substrate of step 1: Octanoyl-[acp] => [Glycine cleavage system H]-N6-octanoyl-L-lysine. Reaction R12428. No gene is listed for this step.
(4) [Glycine cleavage system H]-N6-octanoyl-L-lysine => Dihydrolipoylprotein. [Glycine cleavage system H]-N6-octanoyl-L-lysine + [Fe-S] cluster scaffold protein carrying a [4Fe-4S]2+ cluster + 2 S-Adenosyl-L-methionine + 2 Reduced [2Fe-2S] ferredoxin + 8 H+ <=> Dihydrolipoylprotein + [Fe-S] cluster scaffold protein + 2 Hydrogen sulfide + 4 Fe2+ + 2 L-Methionine + 2 5'-Deoxyadenosine + 2 Oxidized [2Fe-2S] ferredoxin (R12424, EC 2.8.1.8). Catalysed by lipoyl synthase: lipA.

Further reactions:
* Dihydrolipoylprotein <=> Lipoylprotein. Dihydrolipoylprotein + NAD+ <=> Lipoylprotein + NADH + H+ (R03815, EC 1.8.1.4). Catalysed by dihydrolipoyl dehydrogenase: JZK55_15380.

Other genes on the map:
* gcvH (JZK55_15370): glycine cleavage system H protein [K02437]

The pathway described above: Lipoic acid metabolism - Dissulfurispira thermophila
KEGG pathway dtp00785
Class: Metabolism > Metabolism of cofactors and vitamins

Modules complete in this genome:
* Pyruvate oxidation, pyruvate => acetyl-CoA (M00307)
